[NiFe] hydrogenase maturation in Streptomyces yokosukanensis

Class: Protein modification. Proteins placed by automatic annotation (unreviewed entries).

Member. Genes: AQI95_32445 (A0A124HEM2)
  C-terminal L-cysteinyl-[HypE protein] + carbamoyl phosphate + ATP + H2O = C-terminal S-carboxamide-L-cysteinyl-[HypE protein] + AMP + phosphate + diphosphate + H(+) [RHEA:55636]
